Lipoprotein biosynthesis (N-acyl transfer) in Asanoa ishikariensis

Class: Protein modification. Proteins placed by automatic annotation (unreviewed entries).

Member: apolipoprotein N-acyltransferase (EC 2.3.1.269). Genes: lnt (SAMN05421684_5242, A0A1H3T709)
  N-terminal S-1,2-diacyl-sn-glyceryl-L-cysteinyl-[lipoprotein] + a glycerophospholipid = N-acyl-S-1,2-diacyl-sn-glyceryl-L-cysteinyl-[lipoprotein] + a 2-acyl-sn-glycero-3-phospholipid + H(+) [RHEA:48228]
